Carbon fixation in photosynthetic organisms - Natrinema thermotolerans
KEGG pathway hjt00710
Organism: Natrinema thermotolerans (Prokaryotes > Archaea > Methanobacteriota > Natrinema)
Projected from a reference pathway through KEGG orthologs, so not all of it need apply to this organism.
Class: Metabolism > Energy metabolism

## CAM (Crassulacean acid metabolism), dark (module M00168, complete in this genome)
1. Phosphoenolpyruvate + CO2 => Oxaloacetate. Orthophosphate + Oxaloacetate <=> H2O + Phosphoenolpyruvate + CO2 (R00345, EC 4.1.1.31). Catalysed by phosphoenolpyruvate carboxylase: DVR14_18265, DVR14_22395.
2. Oxaloacetate => (S)-Malate. (S)-Malate + NAD+ <=> Oxaloacetate + NADH + H+ (R00342, EC 1.1.1.37). Catalysed by malate dehydrogenase: DVR14_09205, DVR14_18730.

## Further reactions
3-Phospho-D-glycerate => 3-Phospho-D-glyceroyl phosphate. ATP + 3-Phospho-D-glycerate <=> ADP + 3-Phospho-D-glyceroyl phosphate (R01512, EC 2.7.2.3). Catalysed by phosphoglycerate kinase: pgk (DVR14_02995).
3-Phospho-D-glyceroyl phosphate => D-Glyceraldehyde 3-phosphate. D-Glyceraldehyde 3-phosphate + Orthophosphate + NAD+ <=> 3-Phospho-D-glyceroyl phosphate + NADH + H+ (R01061, EC 1.2.1.59). Catalysed by glyceraldehyde-3-phosphate dehydrogenase (NAD(P)+) (phosphorylating): DVR14_08280.
3-Phospho-D-glyceroyl phosphate => D-Glyceraldehyde 3-phosphate. D-Glyceraldehyde 3-phosphate + Orthophosphate + NADP+ <=> 3-Phospho-D-glyceroyl phosphate + NADPH + H+ (R01063, EC 1.2.1.59). Catalysed by glyceraldehyde-3-phosphate dehydrogenase (NAD(P)+) (phosphorylating): DVR14_08280.
D-Glyceraldehyde 3-phosphate <=> Glycerone phosphate (R01015, EC 5.3.1.1). Catalysed by triosephosphate isomerase (TIM): DVR14_12440, tpiA (DVR14_19165), tpiA (DVR14_23295).
D-Glyceraldehyde 3-phosphate + Glycerone phosphate => D-Fructose 1,6-bisphosphate. D-Fructose 1,6-bisphosphate <=> Glycerone phosphate + D-Glyceraldehyde 3-phosphate (R01068, EC 4.1.2.13). Catalysed by fructose-bisphosphate aldolase, class I: DVR14_04445.
D-Fructose 1,6-bisphosphate => D-Fructose 6-phosphate. D-Fructose 1,6-bisphosphate + H2O <=> D-Fructose 6-phosphate + Orthophosphate (R00762, EC 3.1.3.11). Catalysed by fructose-1,6-bisphosphatase I: DVR14_04450.
D-Erythrose 4-phosphate + Glycerone phosphate => Sedoheptulose 1,7-bisphosphate. Sedoheptulose 1,7-bisphosphate <=> Glycerone phosphate + D-Erythrose 4-phosphate (R01829, EC 4.1.2.13). Catalysed by fructose-bisphosphate aldolase, class I: DVR14_04445.
D-Ribose 5-phosphate <=> D-Ribulose 5-phosphate (R01056, EC 5.3.1.6). Catalysed by ribose 5-phosphate isomerase A: DVR14_09310.
Oxaloacetate => Phosphoenolpyruvate. ATP + Oxaloacetate <=> ADP + Phosphoenolpyruvate + CO2 (R00341, EC 4.1.1.49). Catalysed by phosphoenolpyruvate carboxykinase (ATP): DVR14_02000.
(S)-Malate <=> Pyruvate + CO2. (S)-Malate + NADP+ <=> Pyruvate + CO2 + NADPH + H+ (R00216, EC 1.1.1.40). Catalysed by malate dehydrogenase (oxaloacetate-decarboxylating)(NADP+): DVR14_15335, DVR14_17530, DVR14_21660.

## Modules complete in this genome
CAM (Crassulacean acid metabolism), dark (M00168)
